Glycogen metabolism in Lepidothrix coronata

Class: Glycan biosynthesis. Proteins placed by automatic annotation (unreviewed entries).

Other members. Genes: LOC108495985 (A0A6J0H0E7), PHKB (A0A6J0HAV7), PHKA1 (A0A6J0HBY2), LOC108505450 (A0A6J0IJZ5)
